A KEGG organism pathway
Organism: Renibacterium salmoninarum (Prokaryotes > Bacteria > Actinomycetota > Renibacterium)
Derived from the reference map by orthology, which does not show that the pathway is active here.

Genes
  RSal33209_2337: anthranilate synthase component I [K01657; EC 4.1.3.27]
  RSal33209_2514: 3-deoxy-7-phosphoheptulonate synthase [K01626; EC 2.5.1.54]
  kdpE (RSal33209_0917): two-component response regulator [K07667]
  RSal33209_2078: glutamate decarboxylase [K01580; EC 4.1.1.15]
  RSal33209_0247: leucine-, isoleucine-, valine-, threonine-, and alanine-binding protein [K01999]
  livH.2 (RSal33209_0249): branched-chain amino acid transport system permease protein [K01997]
  livM (RSal33209_0250): branched-chain amino acid transport system permease protein [K01998]
  livG (RSal33209_0251): branched-chain amino acid transport ATP-binding protein [K01995]
  livF (RSal33209_0252): branched-chain amino acid transport ATP-binding protein [K01996]
  RSal33209_0755: long-chain-fatty-acid--CoA ligase [K01897; EC 6.2.1.3]
  RSal33209_2519: long-chain-fatty-acid--CoA ligase [K01897; EC 6.2.1.3]
  RSal33209_3233: long-chain-fatty-acid--CoA ligase [K01897; EC 6.2.1.3]
  RSal33209_3006: long-chain-fatty-acid--CoA ligase [K01897; EC 6.2.1.3]
  RSal33209_2791: transcription regulator, crp family [K10914]
  RSal33209_2345: GTP cyclohydrolase II [K01497; EC 3.5.4.25]
  ribD (RSal33209_2348): riboflavin biosynthesis protein [K11752; EC 3.5.4.26, 1.1.1.193]
  RSal33209_2936: transporter [K09936]
  RSal33209_2322: dipeptide-binding protein [K02035]
  oppA.5 (RSal33209_2505): oligopeptide-binding protein [K02035]
  RSal33209_1913: extracellular solute-binding protein, family 5, putative [K02035]
  RSal33209_1307: dipeptide-binding protein [K02035]
  dppB.6 (RSal33209_2320): dipeptide transport system permease protein [K02033]
  oppB.2 (RSal33209_3533): oligopeptide transport system permease protein [K02033]
  dppB.3 (RSal33209_1663): dipeptide transport system permease protein [K02033]
  dppB.1 (RSal33209_1308): dipeptide transport system permease protein [K02033]
  dppC.4 (RSal33209_2318): dipeptide transport system permease protein [K02034]
  dppC.3 (RSal33209_1662): dipeptide transport system permease protein [K02034]
  dppC.1 (RSal33209_1310): dipeptide transport system permease protein [K02031]
  RSal33209_1167: oligopeptide transporter, ATPase protein [K02031]
  RSal33209_1659: dipeptide transport ATP-binding protein [K02031]
  dppD (RSal33209_1311): dipeptide transport ATP-binding protein [K02031]
  RSal33209_2317: oligopeptide transport ATP-binding protein [K02031]
  RSal33209_1263: preprotein translocase YidC subunit [K03217]
  RSal33209_3555: inner membrane protein [K03217]
  secE (RSal33209_0986): protein translocase subunit [K03073]
  secG (RSal33209_2254): preprotein translocase [K03075]
  secY (RSal33209_2144): protein translocase subunit [K03076]
  RSal33209_1998: preprotein translocase, YajC subunit [K03210]
  secA (RSal33209_1631): protein translocase, SecA subunit [K03070; EC 7.4.2.8]
  ftsY (RSal33209_1069): signal recognition particle receptor [K03110]
  RSal33209_1075: signal recognition particle protein [K03106; EC 3.6.5.4]
  RSal33209_0619: acid phosphatase [K01114; EC 3.1.4.3]

The pathway described above: Quorum sensing - Renibacterium salmoninarum
KEGG pathway rsa02024
Class: Cellular Processes > Cellular community - prokaryotes

Quorum sensing (QS) is a regulatory system that allows bacteria to share information about cell density and adjust gene expression accordingly. All QS bacteria produce and release chemical signal molecules called autoinducers (AIs) that increase in concentration as a function of cell density. The most commonly studied AIs belong to one of the following three categories: acylated homoserine lactones, also referred to as AI-1, used by Gram-negative bacteria; peptide signals, used by Gram-positive bacteria; and AI-2, used by both Gram-negative and Gram-positive bacteria. QS can be divided into at least 4 steps: production of AIs by the bacterial cell; release of AIs, either actively or passively, into the surrounding environment; recognition of AIs by specific receptors; and leading to changes in gene regulation once they exceed a threshold concentration. The processes controlled by QS include virulence, competence, conjugation, antibiotic production, motility, sporulation, and biofilm formation.
